Pathway: Glycerophospholipid metabolism - Geomonas paludis
KEGG pathway gpl00564
Organism: Geomonas paludis (Prokaryotes > Bacteria > Thermodesulfobacteriota > Geomonas)
Derived from the reference map by orthology, which does not show that the pathway is active here.
Class: Metabolism > Lipid metabolism

Phosphatidylethanolamine (PE) biosynthesis, PA => PS => PE (module M00093, complete in this genome):
(1) Phosphatidate => CDP-diacylglycerol. CTP + Phosphatidate <=> Diphosphate + CDP-diacylglycerol (R01799, EC 2.7.7.41). Catalysed by phosphatidate cytidylyltransferase: M1B72_13975.
(2) CDP-diacylglycerol => Phosphatidylserine. CDP-diacylglycerol + L-Serine <=> CMP + Phosphatidylserine (R01800, EC 2.7.8.8). Catalysed by CDP-diacylglycerol---serine O-phosphatidyltransferase: pssA (M1B72_13935).
(3) Phosphatidylserine => Phosphatidylethanolamine. Phosphatidylserine <=> Phosphatidylethanolamine + CO2 (R02055, EC 4.1.1.65). Catalysed by phosphatidylserine decarboxylase: M1B72_13940.

Further reactions:
* 1,2-Diacyl-sn-glycerol => Phosphatidate. ATP + 1,2-Diacyl-sn-glycerol <=> ADP + Phosphatidate (R02240, EC 2.7.1.107). Catalysed by diacylglycerol kinase (ATP): M1B72_17380.
* sn-Glycero-3-phosphocholine => sn-Glycerol 3-phosphate + Choline. sn-Glycero-3-phosphocholine + H2O <=> Choline + sn-Glycerol 3-phosphate (R01030, EC 3.1.4.46). Catalysed by glycerophosphoryl diester phosphodiesterase: M1B72_15870.
* sn-Glycerol 3-phosphate <=> Glycerone phosphate. sn-Glycerol 3-phosphate + NAD+ <=> Glycerone phosphate + NADH + H+ (R00842, EC 1.1.1.94). Catalysed by glycerol-3-phosphate dehydrogenase (NAD(P)+): M1B72_00115.
* 1-Acyl-sn-glycerol 3-phosphate => Phosphatidate. Phosphatidate + CoA <=> 1-Acyl-sn-glycerol 3-phosphate + Acyl-CoA (R02241, EC 2.3.1.51). Catalysed by 1-acyl-sn-glycerol-3-phosphate acyltransferase: M1B72_00540, M1B72_12310, M1B72_21830.
* sn-Glycerol 3-phosphate <=> Glycerone phosphate. sn-Glycerol 3-phosphate + NADP+ <=> Glycerone phosphate + NADPH + H+ (R00844, EC 1.1.1.94). Catalysed by glycerol-3-phosphate dehydrogenase (NAD(P)+): M1B72_00115.
* sn-Glycerol 3-phosphate <=> Glycerone phosphate. sn-Glycerol 3-phosphate + FAD <=> Glycerone phosphate + FADH2 (R00848, EC 1.1.5.3). Catalysed by glycerol-3-phosphate dehydrogenase: M1B72_17155.
* sn-Glycerol 3-phosphate => 1-Acyl-sn-glycerol 3-phosphate. Acyl phosphate + sn-Glycerol 3-phosphate <=> 1-Acyl-sn-glycerol 3-phosphate + Orthophosphate (R12241, EC 2.3.1.275). Catalysed by acyl phosphate:glycerol-3-phosphate acyltransferase: plsY (M1B72_18830).
* sn-Glycero-3-phosphoethanolamine => Ethanolamine + sn-Glycerol 3-phosphate. sn-Glycero-3-phosphoethanolamine + H2O <=> Ethanolamine + sn-Glycerol 3-phosphate (R01470, EC 3.1.4.46). Catalysed by glycerophosphoryl diester phosphodiesterase: M1B72_15870.
* 2-Acyl-sn-glycero-3-phosphoethanolamine => Phosphatidylethanolamine. Acyl-[acyl-carrier protein] + 2-Acyl-sn-glycero-3-phosphoethanolamine <=> Acyl-carrier protein + Phosphatidylethanolamine (R04864, EC 2.3.1.40). Catalysed by acyl-[acyl-carrier-protein]-phospholipid O-acyltransferase / long-chain-fatty-acid--[acyl-carrier-protein] ligase: M1B72_20375.
* CDP-diacylglycerol => Phosphatidylglycerophosphate. CDP-diacylglycerol + sn-Glycerol 3-phosphate <=> CMP + Phosphatidylglycerophosphate (R01801, EC 2.7.8.5). Catalysed by CDP-diacylglycerol---glycerol-3-phosphate 3-phosphatidyltransferase: pgsA (M1B72_09280).
* Phosphatidylglycerophosphate => Phosphatidylglycerol. Phosphatidylglycerophosphate + H2O <=> Phosphatidylglycerol + Orthophosphate (R02029, EC 3.1.3.27). Catalysed by phosphatidylglycerophosphatase A: M1B72_02455.
* Phosphatidylglycerol => Cardiolipin. 2 Phosphatidylglycerol <=> Cardiolipin + Glycerol (R07390, EC 2.7.8.-). Catalysed by cardiolipin synthase A/B: cls (M1B72_02900), M1B72_14175.

Modules complete in this genome:
* Phosphatidylethanolamine (PE) biosynthesis, PA => PS => PE (M00093)
